Glycerol degradation via glycerol kinase pathway in Vibrio astriarenae

Class: Polyol metabolism. Proteins placed by automatic annotation (unreviewed entries).

Sub-pathway: sn-glycerol 3-phosphate from glycerol
Step 1 of 1: glycerol kinase (EC 2.7.1.30). Genes: glpK (GT360_11285, A0A7Z2T476)
  glycerol + ATP = sn-glycerol 3-phosphate + ADP + H(+) [RHEA:21644]
